Organism: Zostera marina
Source: MapMan bin assignment (PLAZA 5.0)

Genes assigned to this bin (1):
- Zosma03g24490

MapMan bin: Chromatin organisation > nucleosome remodeling > other chromatin remodeling activities > Rad54-like group > chromatin remodeling factor (ATRX)
Identifier: 12.4.8.1.2
Parent bin: Chromatin organisation > nucleosome remodeling > other chromatin remodeling activities > Rad54-like group
